Glutathione metabolism in Carex littledalei

Class: Sulfur metabolism. Proteins placed by automatic annotation (unreviewed entries).

Member: gamma-glutamyltransferase (EC 2.3.2.2); glutathione gamma-glutamate hydrolase (EC 3.4.19.13). Genes: FCM35_KLT01325 (A0A833RDI1)
  an N-terminal (5-L-glutamyl)-[peptide] + an alpha-amino acid = 5-L-glutamyl amino acid + an N-terminal L-alpha-aminoacyl-[peptide] [RHEA:23904]
  glutathione + H2O = L-cysteinylglycine + L-glutamate [RHEA:28807]
  an S-substituted glutathione + H2O = an S-substituted L-cysteinylglycine + L-glutamate [RHEA:59468]
